One subsystem of EMBL GEMs Pseudaminobacter salicylatoxidans KCT001, a genome-scale metabolic model of Pseudaminobacter salicylatoxidans KCT001: 3 reactions and 1 gene.
The model file names no subsystems; reactions are grouped by the subsystem or pathway that their identifiers have in BiGG, VMH, KEGG or MetaCyc, so a group may be only a fragment of its pathway.

1. Fatty acid  CoA ligase  hexadecanoate, EC 6.2.1.3
   ATP + CoA + Hexadecanoate (n-C16:0) -> AMP + Palmitoyl-CoA (n-C16:0CoA) + Diphosphate  (cytosol)
   Genes: WP_019170342.1

2. Fatty acid  CoA ligase  hexadecenoate
   ATP + CoA + Hexadecenoate (n-C16:1) -> AMP + Hexadecenoyl-CoA (n-C16:1CoA) + Diphosphate  (cytosol)
   Genes: WP_019170342.1

3. Fatty acid  CoA ligase  octadecenoate
   ATP + CoA + Octadecenoate (n-C18:1) -> AMP + Octadecenoyl-CoA (n-C18:1CoA) + Diphosphate  (cytosol)
   Genes: WP_019170342.1

Subsystem: Fatty acid activation